L-kynurenine degradation in Paracidovorax avenae ATCC 19860

Class: Amino-acid degradation. Proteins placed by automatic annotation (unreviewed entries).

Sub-pathway: L-alanine and anthranilate from L-kynurenine
Step 1 of 1: kynureninase (EC 3.7.1.3). Genes: kynU (Acav_1167, F0QCU6)
  L-kynurenine + H2O = anthranilate + L-alanine + H(+) [RHEA:16813]
  3-hydroxy-L-kynurenine + H2O = 3-hydroxyanthranilate + L-alanine + H(+) [RHEA:25143]
